Cellular respiration > oxidative phosphorylation > NADH dehydrogenase complex > non-core modules > beta subcomplex > component NDUFB7
Chlamydomonas reinhardtii, MapMan bin assignment (PLAZA 5.0)

Identifier: 2.4.1.4.2.5
Parent bin: Cellular respiration > oxidative phosphorylation > NADH dehydrogenase complex > non-core modules > beta subcomplex

Genes assigned to this bin (1):
- CHLRE_06g278188v5 (uncharacterized protein)
